MapMan bin: RNA processing > organelle machinery > pre-mRNA splicing > mitochondrial RNA splicing > group-II intron splicing > type-I splicing factor (nMAT1/2)
Species: Phyllostachys edulis
Database: MapMan bin assignment (PLAZA 5.0)
Identifier: 16.11.4.2.1.2
Parent bin: RNA processing > organelle machinery > pre-mRNA splicing > mitochondrial RNA splicing > group-II intron splicing

Genes assigned to this bin (4):
- PH02Gene02863
- PH02Gene12283
- PH02Gene42611
- PH02Gene46253
